A KEGG organism pathway
Organism: Telluria mixta (Prokaryotes > Bacteria > Betaproteobacteria > Telluria)
Projected from a reference pathway through KEGG orthologs, so not all of it need apply to this organism.

[Reaction sequence 1]
(1) 5-Phospho-alpha-D-ribose 1-diphosphate + L-Glutamine => 5-Phosphoribosylamine. 5-Phosphoribosylamine + Diphosphate + L-Glutamate <=> L-Glutamine + 5-Phospho-alpha-D-ribose 1-diphosphate + H2O (R01072, EC 2.4.2.14). Catalysed by amidophosphoribosyltransferase: purF (P0M04_16710).
(2) 5-Phosphoribosylamine => 5'-Phosphoribosylglycinamide. ATP + 5-Phosphoribosylamine + Glycine <=> ADP + Orthophosphate + 5'-Phosphoribosylglycinamide (R04144, EC 6.3.4.13). Catalysed by phosphoribosylamine---glycine ligase: purD (P0M04_13710).
(3) 5'-Phosphoribosylglycinamide => 5'-Phosphoribosyl-N-formylglycinamide. 10-Formyltetrahydrofolate + 5'-Phosphoribosylglycinamide <=> Tetrahydrofolate + 5'-Phosphoribosyl-N-formylglycinamide (R04325, EC 2.1.2.2). Catalysed by phosphoribosylglycinamide formyltransferase 1: purN (P0M04_14660). Alternatively: Formate + ATP + 5'-Phosphoribosylglycinamide <=> ADP + Orthophosphate + 5'-Phosphoribosyl-N-formylglycinamide (R06974, EC 6.3.1.21). Catalysed by phosphoribosylglycinamide formyltransferase 2: purT (P0M04_17660).
(4) 5'-Phosphoribosyl-N-formylglycinamide => 2-(Formamido)-N1-(5'-phosphoribosyl)acetamidine. ATP + 5'-Phosphoribosyl-N-formylglycinamide + L-Glutamine + H2O <=> ADP + Orthophosphate + 2-(Formamido)-N1-(5'-phosphoribosyl)acetamidine + L-Glutamate (R04463, EC 6.3.5.3). Catalysed by phosphoribosylformylglycinamidine synthase: purL (P0M04_26940).
(5) 2-(Formamido)-N1-(5'-phosphoribosyl)acetamidine => Aminoimidazole ribotide. ATP + 2-(Formamido)-N1-(5'-phosphoribosyl)acetamidine <=> ADP + Orthophosphate + Aminoimidazole ribotide (R04208, EC 6.3.3.1). Catalysed by phosphoribosylformylglycinamidine cyclo-ligase: purM (P0M04_11680).
(6) Aminoimidazole ribotide => 5-Carboxyamino-1-(5-phospho-D-ribosyl)imidazole. ATP + Aminoimidazole ribotide + HCO3- <=> ADP + Orthophosphate + 5-Carboxyamino-1-(5-phospho-D-ribosyl)imidazole (R07404, EC 6.3.4.18). Catalysed by 5-(carboxyamino)imidazole ribonucleotide synthase: P0M04_11870.
(7) 5-Carboxyamino-1-(5-phospho-D-ribosyl)imidazole <=> 1-(5-Phospho-D-ribosyl)-5-amino-4-imidazolecarboxylate (R07405, EC 5.4.99.18). Catalysed by 5-(carboxyamino)imidazole ribonucleotide mutase: purE (P0M04_11865).
(8) 1-(5-Phospho-D-ribosyl)-5-amino-4-imidazolecarboxylate <=> 1-(5'-Phosphoribosyl)-5-amino-4-(N-succinocarboxamide)-imidazole. ATP + 1-(5-Phospho-D-ribosyl)-5-amino-4-imidazolecarboxylate + L-Aspartate <=> ADP + Orthophosphate + 1-(5'-Phosphoribosyl)-5-amino-4-(N-succinocarboxamide)-imidazole (R04591, EC 6.3.2.6). Catalysed by phosphoribosylaminoimidazole-succinocarboxamide synthase: P0M04_11860.
(9) 1-(5'-Phosphoribosyl)-5-amino-4-(N-succinocarboxamide)-imidazole <=> 1-(5'-Phosphoribosyl)-5-amino-4-imidazolecarboxamide. 1-(5'-Phosphoribosyl)-5-amino-4-(N-succinocarboxamide)-imidazole <=> Fumarate + 1-(5'-Phosphoribosyl)-5-amino-4-imidazolecarboxamide (R04559, EC 4.3.2.2). Catalysed by adenylosuccinate lyase: purB (P0M04_11055).
(10) 1-(5'-Phosphoribosyl)-5-amino-4-imidazolecarboxamide => 1-(5'-Phosphoribosyl)-5-formamido-4-imidazolecarboxamide. 10-Formyltetrahydrofolate + 1-(5'-Phosphoribosyl)-5-amino-4-imidazolecarboxamide <=> Tetrahydrofolate + 1-(5'-Phosphoribosyl)-5-formamido-4-imidazolecarboxamide (R04560, EC 2.1.2.3). Catalysed by phosphoribosylaminoimidazolecarboxamide formyltransferase / IMP cyclohydrolase: purH (P0M04_04290).
(11) 1-(5'-Phosphoribosyl)-5-formamido-4-imidazolecarboxamide <=> IMP. IMP + H2O <=> 1-(5'-Phosphoribosyl)-5-formamido-4-imidazolecarboxamide (R01127, EC 3.5.4.10). Catalysed by phosphoribosylaminoimidazolecarboxamide formyltransferase / IMP cyclohydrolase: purH.

[Reaction sequence 2 (genes listed for only part of it)]
(1) AMP => IMP. Reaction R00181. No gene is listed for this step.
(2) IMP => Inosine. IMP + H2O <=> Inosine + Orthophosphate (R01126, EC 3.1.3.5). Catalysed by 5'-nucleotidase: P0M04_03135, P0M04_32575; 5'/3'-nucleotidase: surE (P0M04_17445).
(3) From the substrate of step 1: AMP => Adenosine. AMP + H2O <=> Adenosine + Orthophosphate (R00183, EC 3.1.3.5). Catalysed by 5'-nucleotidase: P0M04_03135, P0M04_32575; 5'/3'-nucleotidase: surE.
(4) Adenosine => Inosine. Adenosine + H2O <=> Inosine + Ammonia (R01560, EC 3.5.4.4). Catalysed by adenosine deaminase: P0M04_03145; purine-nucleoside/S-methyl-5'-thioadenosine phosphorylase / adenosine deaminase: pgeF (P0M04_27965).
(5) Inosine <=> Hypoxanthine. Inosine + Orthophosphate <=> Hypoxanthine + alpha-D-Ribose 1-phosphate (R01863, EC 2.4.2.1). Catalysed by purine-nucleoside phosphorylase: xapA (P0M04_03025); purine-nucleoside/S-methyl-5'-thioadenosine phosphorylase / adenosine deaminase: pgeF.
(6) Hypoxanthine => Xanthine. Hypoxanthine + NAD+ + H2O <=> Xanthine + NADH + H+ (R01768, EC 1.17.1.4). Catalysed by xanthine dehydrogenase YagR molybdenum-binding subunit: P0M04_01625, P0M04_10340, P0M04_25045, P0M04_26480, P0M04_26540; xanthine dehydrogenase YagS FAD-binding subunit: P0M04_01620, P0M04_10335, P0M04_25040, P0M04_26450; xanthine dehydrogenase small subunit: xdhA (P0M04_03165); xanthine dehydrogenase large subunit: xdhB (P0M04_03160); xanthine dehydrogenase YagT iron-sulfur-binding subunit: P0M04_01615, P0M04_10330, paoA (P0M04_25035), paoA (P0M04_26455), P0M04_26530.
(7) Xanthine => Urate. Xanthine + NAD+ + H2O <=> Urate + NADH + H+ (R02103, EC 1.17.1.4). Catalysed by xanthine dehydrogenase YagR molybdenum-binding subunit: P0M04_01625, P0M04_10340, P0M04_25045, P0M04_26480, P0M04_26540; xanthine dehydrogenase YagS FAD-binding subunit: P0M04_01620, P0M04_10335, P0M04_25040, P0M04_26450; xanthine dehydrogenase small subunit: xdhA; xanthine dehydrogenase large subunit: xdhB; xanthine dehydrogenase YagT iron-sulfur-binding subunit: P0M04_01615, P0M04_10330, paoA, P0M04_26530.

[Reaction sequence 3]
(1) IMP => Xanthosine 5'-phosphate. IMP + NAD+ + H2O <=> Xanthosine 5'-phosphate + NADH + H+ (R01130, EC 1.1.1.205). Catalysed by IMP dehydrogenase: guaB (P0M04_21925).
(2) Xanthosine 5'-phosphate => GMP. ATP + Xanthosine 5'-phosphate + Ammonia <=> AMP + Diphosphate + GMP (R01230, EC 6.3.5.2). Catalysed by GMP synthase (glutamine-hydrolysing): guaA (P0M04_21930), P0M04_29525. Alternatively: ATP + Xanthosine 5'-phosphate + L-Glutamine + H2O <=> AMP + Diphosphate + GMP + L-Glutamate (R01231, EC 6.3.5.2). Catalysed by GMP synthase (glutamine-hydrolysing): guaA, P0M04_29525.
(3) GMP <=> GDP. ATP + GMP <=> ADP + GDP (R00332, EC 2.7.4.8). Catalysed by guanylate kinase: gmk (P0M04_15405).
(4) GDP <=> GTP. ATP + GDP <=> ADP + GTP (R00330, EC 2.7.4.6). Catalysed by nucleoside-diphosphate kinase: ndk (P0M04_17490).

[Reaction sequence 4]
(1) IMP => N6-(1,2-Dicarboxyethyl)-AMP. GTP + IMP + L-Aspartate <=> GDP + Orthophosphate + N6-(1,2-Dicarboxyethyl)-AMP (R01135, EC 6.3.4.4). Catalysed by adenylosuccinate synthase: P0M04_17560.
(2) N6-(1,2-Dicarboxyethyl)-AMP => AMP. N6-(1,2-Dicarboxyethyl)-AMP <=> Fumarate + AMP (R01083, EC 4.3.2.2). Catalysed by adenylosuccinate lyase: purB.
(3) AMP <=> ADP. ATP + AMP <=> 2 ADP (R00127, EC 2.7.4.3). Catalysed by adenylate kinase: adk (P0M04_00545).
(4) ADP <=> ATP. ATP + NDP <=> ADP + Nucleoside triphosphate (R00331, EC 2.7.4.6). Catalysed by nucleoside-diphosphate kinase: ndk.

[Reaction sequence 5]
(1) ADP => dADP. dADP + Thioredoxin disulfide + H2O <=> Thioredoxin + ADP (R02017, EC 1.17.4.1). Catalysed by ribonucleoside-diphosphate reductase alpha chain: P0M04_12745, P0M04_22605; ribonucleoside-diphosphate reductase beta chain: P0M04_12750.
(2) dADP <=> dATP. ATP + dADP <=> ADP + dATP (R01137, EC 2.7.4.6). Catalysed by nucleoside-diphosphate kinase: ndk.
(3) New starting compound: GDP => dGDP. dGDP + Thioredoxin disulfide + H2O <=> GDP + Thioredoxin (R02019, EC 1.17.4.1). Catalysed by ribonucleoside-diphosphate reductase alpha chain: P0M04_12745, P0M04_22605; ribonucleoside-diphosphate reductase beta chain: P0M04_12750.
(4) dGDP <=> dGTP. ATP + dGDP <=> ADP + dGTP (R01857, EC 2.7.4.6). Catalysed by nucleoside-diphosphate kinase: ndk.
(5) New starting compound: CDP => dCDP. dCDP + Thioredoxin disulfide + H2O <=> Thioredoxin + CDP (R02024, EC 1.17.4.1). Catalysed by ribonucleoside-diphosphate reductase alpha chain: P0M04_12745, P0M04_22605; ribonucleoside-diphosphate reductase beta chain: P0M04_12750.
(6) dCDP => dCTP. ATP + dCDP <=> ADP + dCTP (R02326, EC 2.7.4.6). Catalysed by nucleoside-diphosphate kinase: ndk.
(7) New starting compound: UDP => dUDP. dUDP + Thioredoxin disulfide + H2O <=> Thioredoxin + UDP (R02018, EC 1.17.4.1). Catalysed by ribonucleoside-diphosphate reductase alpha chain: P0M04_12745, P0M04_22605; ribonucleoside-diphosphate reductase beta chain: P0M04_12750.
(8) dUDP => dUTP. ATP + dUDP <=> ADP + dUTP (R02331, EC 2.7.4.6). Catalysed by nucleoside-diphosphate kinase: ndk.

[Reaction sequence 6]
(1) GMP => Guanosine. GMP + H2O <=> Guanosine + Orthophosphate (R01227, EC 3.1.3.5). Catalysed by 5'-nucleotidase: P0M04_03135, P0M04_32575; 5'/3'-nucleotidase: surE.
(2) Guanosine <=> Guanine. Guanosine + Orthophosphate <=> Guanine + alpha-D-Ribose 1-phosphate (R02147, EC 2.4.2.1). Catalysed by purine-nucleoside phosphorylase: xapA; purine-nucleoside/S-methyl-5'-thioadenosine phosphorylase / adenosine deaminase: pgeF.
(3) Guanine => Xanthine. Guanine + H2O <=> Xanthine + Ammonia (R01676, EC 3.5.4.3). Catalysed by guanine deaminase: guaD (P0M04_03150).
(4) Xanthine => Urate. Reaction R02103 (P0M04_01625, P0M04_10340, P0M04_25045, P0M04_26480, P0M04_26540, P0M04_01620, P0M04_10335, P0M04_25040, P0M04_26450, xdhA, xdhB, P0M04_01615, P0M04_10330, paoA, P0M04_26530), as in step 7 of reaction sequence 2.

[Further reactions]
* 5-Hydroxyisourate => 5-Hydroxy-2-oxo-4-ureido-2,5-dihydro-1H-imidazole-5-carboxylate. 5-Hydroxyisourate + H2O <=> 5-Hydroxy-2-oxo-4-ureido-2,5-dihydro-1H-imidazole-5-carboxylate (R06601, EC 3.5.2.17). Catalysed by 5-hydroxyisourate hydrolase: uraH (P0M04_23195).
* (S)-Allantoin <=> Allantoate. (S)-Allantoin + H2O <=> Allantoate (R02425, EC 3.5.2.5). Catalysed by allantoinase: puuE (P0M04_23185).
* D-Ribose 5-phosphate => 5-Phospho-alpha-D-ribose 1-diphosphate. ATP + D-Ribose 5-phosphate <=> AMP + 5-Phospho-alpha-D-ribose 1-diphosphate (R01049, EC 2.7.6.1). Catalysed by ribose-phosphate pyrophosphokinase: P0M04_06830.
* 1-(5'-Phosphoribosyl)-5-amino-4-imidazolecarboxamide <=> 5-Amino-4-imidazolecarboxyamide. 1-(5'-Phosphoribosyl)-5-amino-4-imidazolecarboxamide + Diphosphate <=> 5-Amino-4-imidazolecarboxyamide + 5-Phospho-alpha-D-ribose 1-diphosphate (R04378, EC 2.4.2.7). Catalysed by adenine phosphoribosyltransferase: P0M04_14735.
* AMP => Adenine. AMP + H2O <=> Adenine + D-Ribose 5-phosphate (R00182, EC 3.2.2.4). Catalysed by pyrimidine/purine-5'-nucleotide nucleosidase: ppnN (P0M04_27775).
* Adenine => Hypoxanthine. Adenine + H2O <=> Hypoxanthine + Ammonia (R01244, EC 3.5.4.2). Catalysed by adenine deaminase: P0M04_14930.
* Hypoxanthine => IMP. IMP + Diphosphate <=> Hypoxanthine + 5-Phospho-alpha-D-ribose 1-diphosphate (R01132, EC 2.4.2.8). Catalysed by hypoxanthine phosphoribosyltransferase: P0M04_08755.
* Adenine <=> Deoxyadenosine. Deoxyadenosine + Orthophosphate <=> Adenine + 2-Deoxy-D-ribose 1-phosphate (R02557, EC 2.4.2.1). Catalysed by purine-nucleoside phosphorylase: xapA.
* dAMP <=> dADP. ATP + dAMP <=> ADP + dADP (R01547, EC 2.7.4.3). Catalysed by adenylate kinase: adk.
* dAMP <=> Deoxyadenosine. dAMP + H2O <=> Deoxyadenosine + Orthophosphate (R02088, EC 3.1.3.5, 3.1.3.89). Catalysed by 5'-nucleotidase: P0M04_03135, P0M04_32575; 5'/3'-nucleotidase: surE; 5'-nucleotidase: P0M04_20730.
* Deoxyadenosine => Deoxyinosine. Deoxyadenosine + H2O <=> Deoxyinosine + Ammonia (R02556, EC 3.5.4.4). Catalysed by adenosine deaminase: P0M04_03145.
* Deoxyinosine <=> Hypoxanthine. Deoxyinosine + Orthophosphate <=> Hypoxanthine + 2-Deoxy-D-ribose 1-phosphate (R02748, EC 2.4.2.1). Catalysed by purine-nucleoside phosphorylase: xapA.
* AMP <=> Adenine. AMP + Diphosphate <=> Adenine + 5-Phospho-alpha-D-ribose 1-diphosphate (R00190, EC 2.4.2.7). Catalysed by adenine phosphoribosyltransferase: P0M04_14735.
* Adenosine <=> AMP. ATP + Adenosine <=> ADP + AMP (R00185, EC 2.7.1.20). Catalysed by adenosine kinase: P0M04_12790.
* Adenosine <=> Adenine. Adenosine + Orthophosphate <=> Adenine + alpha-D-Ribose 1-phosphate (R01561, EC 2.4.2.1). Catalysed by purine-nucleoside phosphorylase: xapA; purine-nucleoside/S-methyl-5'-thioadenosine phosphorylase / adenosine deaminase: pgeF.
* Xanthine => Xanthosine 5'-phosphate. Xanthosine 5'-phosphate + Diphosphate <=> Xanthine + 5-Phospho-alpha-D-ribose 1-diphosphate (R02142, EC 2.4.2.8). Catalysed by hypoxanthine phosphoribosyltransferase: P0M04_08755.
* Xanthosine 5'-phosphate => Xanthosine. Xanthosine 5'-phosphate + H2O <=> Xanthosine + Orthophosphate (R02719, EC 3.1.3.5). Catalysed by 5'-nucleotidase: P0M04_03135, P0M04_32575; 5'/3'-nucleotidase: surE.
* Xanthosine <=> Xanthine. Xanthosine + Orthophosphate <=> Xanthine + alpha-D-Ribose 1-phosphate (R02297, EC 2.4.2.1). Catalysed by purine-nucleoside phosphorylase: xapA.
* (S)-Ureidoglycolate <=> Urea + Glyoxylate. (S)-Ureidoglycolate <=> Glyoxylate + Urea (R00776, EC 4.3.2.3). Catalysed by ureidoglycolate lyase: P0M04_29930.
* Urea => HCO3- + Ammonia. Urea + 2 H2O <=> HCO3- + 2 Ammonia (R13420, EC 3.5.1.5). Catalysed by urease subunit alpha: ureC (P0M04_28460); urease subunit beta: P0M04_28465; urease subunit gamma: P0M04_28475.
* P1,P4-Bis(5'-adenosyl)tetraphosphate => ADP. P1,P4-Bis(5'-adenosyl)tetraphosphate + H2O <=> 2 ADP (R00125, EC 3.6.1.41). Catalysed by bis(5'-nucleosyl)-tetraphosphatase (symmetrical): P0M04_12975.
* ATP => 3',5'-Cyclic AMP. ATP <=> 3',5'-Cyclic AMP + Diphosphate (R00089, EC 4.6.1.1). Catalysed by adenylate cyclase: P0M04_13510, P0M04_16800.
* Guanine => GMP. GMP + Diphosphate <=> Guanine + 5-Phospho-alpha-D-ribose 1-diphosphate (R01229, EC 2.4.2.8). Catalysed by hypoxanthine phosphoribosyltransferase: P0M04_08755.
* dGTP => dGMP. dGTP + H2O <=> dGMP + Diphosphate (R01855, EC 3.6.1.-). Catalysed by XTP/dITP diphosphohydrolase: rdgB (P0M04_15455).
* dGMP <=> Deoxyguanosine. dGMP + H2O <=> Deoxyguanosine + Orthophosphate (R01968, EC 3.1.3.5, 3.1.3.89). Catalysed by 5'-nucleotidase: P0M04_03135, P0M04_32575; 5'/3'-nucleotidase: surE; 5'-nucleotidase: P0M04_20730.
* dGMP <=> dGDP. ATP + dGMP <=> ADP + dGDP (R02090, EC 2.7.4.8). Catalysed by guanylate kinase: gmk.
* N6-Succino-2-amino-2'-deoxyadenylate => dZMP. N6-Succino-2-amino-2'-deoxyadenylate <=> dZMP + Fumarate (R12851, EC 4.3.2.2). Catalysed by adenylosuccinate lyase: purB.
* dZMP => dZDP. dZMP + ATP <=> dZDP + ADP (R12852, EC 2.7.4.8). Catalysed by guanylate kinase: gmk.
* dZDP => dZTP. dZDP + ATP <=> dZTP + ADP (R12853, EC 2.7.4.6). Catalysed by nucleoside-diphosphate kinase: ndk.
* Deoxyguanosine <=> Guanine. Deoxyguanosine + Orthophosphate <=> Guanine + 2-Deoxy-D-ribose 1-phosphate (R01969, EC 2.4.2.1). Catalysed by purine-nucleoside phosphorylase: xapA.
* dGTP => Deoxyguanosine. dGTP + H2O <=> Deoxyguanosine + Triphosphate (R01856, EC 3.1.5.1). Catalysed by dGTPase: P0M04_06875, P0M04_17800.
* GTP => Guanosine 3'-diphosphate 5'-triphosphate. ATP + GTP <=> AMP + Guanosine 3'-diphosphate 5'-triphosphate (R00429, EC 2.7.6.5). Catalysed by GTP pyrophosphokinase: P0M04_21500; GTP diphosphokinase / guanosine-3',5'-bis(diphosphate) 3'-diphosphatase: P0M04_15395.
* Guanosine 3'-diphosphate 5'-triphosphate <=> Guanosine 3',5'-bis(diphosphate). Guanosine 3'-diphosphate 5'-triphosphate + H2O <=> Guanosine 3',5'-bis(diphosphate) + Orthophosphate (R03409, EC 3.6.1.11, 3.6.1.40). Catalysed by exopolyphosphatase / guanosine-5'-triphosphate,3'-diphosphate pyrophosphatase: P0M04_29115, P0M04_31460.
* Guanosine 3',5'-bis(diphosphate) <=> GDP. Guanosine 3',5'-bis(diphosphate) + H2O <=> GDP + Diphosphate (R00336, EC 3.1.7.2). Catalysed by GTP diphosphokinase / guanosine-3',5'-bis(diphosphate) 3'-diphosphatase: P0M04_15395.
* GTP => 3',5'-Cyclic GMP. GTP <=> 3',5'-Cyclic GMP + Diphosphate (R00434, EC 4.6.1.1). Catalysed by adenylate cyclase: P0M04_13510, P0M04_16800.
* IDP <=> ITP. ATP + IDP <=> ADP + ITP (R00722, EC 2.7.4.6). Catalysed by nucleoside-diphosphate kinase: ndk.
* ITP => IMP. ITP + H2O <=> IMP + Diphosphate (R00720, EC 3.6.1.66). Catalysed by XTP/dITP diphosphohydrolase: rdgB.
* ADP-ribose => D-Ribose 5-phosphate. ADP-ribose + H2O <=> AMP + D-Ribose 5-phosphate (R01054, EC 3.6.1.13, 3.6.1.-). Catalysed by ADP-ribose diphosphatase: P0M04_18200.
* alpha-D-Ribose 1-phosphate <=> D-Ribose 5-phosphate (R01057, EC 5.4.2.2, 5.4.2.7). Catalysed by phosphoglucomutase: P0M04_14050; phosphopentomutase: P0M04_03020; phosphomannomutase / phosphoglucomutase: P0M04_12990.
* XTP => Xanthosine 5'-phosphate. XTP + H2O <=> Xanthosine 5'-phosphate + Diphosphate (R02720, EC 3.6.1.66). Catalysed by XTP/dITP diphosphohydrolase: rdgB.
* dIDP <=> dITP. ATP + dIDP <=> ADP + dITP (R03530, EC 2.7.4.6). Catalysed by nucleoside-diphosphate kinase: ndk.
* dITP => 2'-Deoxyinosine 5'-phosphate. dITP + H2O <=> 2'-Deoxyinosine 5'-phosphate + Diphosphate (R03531, EC 3.6.1.66). Catalysed by XTP/dITP diphosphohydrolase: rdgB.
* 2',3'-Cyclic AMP => 3'-AMP. 2',3'-Cyclic AMP + H2O <=> 3'-AMP (R03537, EC 3.1.4.16). Catalysed by 2',3'-cyclic-nucleotide 2'-phosphodiesterase / 3'-nucleotidase: P0M04_27755.
* 3'-AMP => Adenosine. 3'-AMP + H2O <=> Adenosine + Orthophosphate (R01562, EC 3.1.3.6). Catalysed by 2',3'-cyclic-nucleotide 2'-phosphodiesterase / 3'-nucleotidase: P0M04_27755; 5'/3'-nucleotidase: surE.
* 2',3'-Cyclic GMP => Guanosine 3'-phosphate. 2',3'-Cyclic GMP + H2O <=> Guanosine 3'-phosphate (R05135, EC 3.1.4.16). Catalysed by 2',3'-cyclic-nucleotide 2'-phosphodiesterase / 3'-nucleotidase: P0M04_27755.
* Guanosine 3'-phosphate => Guanosine. Guanosine 3'-phosphate + H2O <=> Guanosine + Orthophosphate (R02148, EC 3.1.3.6). Catalysed by 2',3'-cyclic-nucleotide 2'-phosphodiesterase / 3'-nucleotidase: P0M04_27755; 5'/3'-nucleotidase: surE.
* Sulfate => Adenylyl sulfate. ATP + Sulfate <=> Diphosphate + Adenylyl sulfate (R00529, EC 2.7.7.4). Catalysed by sulfate adenylyltransferase subunit 1: P0M04_00065; sulfate adenylyltransferase subunit 2: cysD (P0M04_00060).

[Other genes on the map]
* P0M04_17095: CYTH domain-containing protein

The pathway described above: Purine metabolism - Telluria mixta
KEGG pathway tmj00230
Class: Metabolism > Nucleotide metabolism

[Modules complete in this genome]
* De novo purine biosynthesis, PRPP + glutamine => IMP (M00048)
* Adenine ribonucleotide biosynthesis, IMP => ADP,ATP (M00049)
* Guanine ribonucleotide biosynthesis, IMP => GDP,GTP (M00050)
* Deoxyribonucleotide biosynthesis, ADP/GDP/CDP/UDP => dATP/dGTP/dCTP/dUTP (M00053)
* PRPP biosynthesis, ribose-5P => PRPP (M00005)
* Guanine ribonucleotide degradation, GMP => Urate (M00959)
* Adenine ribonucleotide degradation, AMP => Urate (M00958)
